# Efferocytosis - Pseudomonas tremae
KEGG pathway ptre04148
Organism: Pseudomonas tremae (Prokaryotes > Bacteria > other Gammaproteobacteria > Pseudomonas)
Projected from a reference pathway through KEGG orthologs, so not all of it need apply to this organism.
Only part of this genome's gene assignments is listed here.
Class: Cellular Processes > Transport and catabolism

## Genes
* I9H09_12905: type III PLP-dependent enzyme [K01581; EC 4.1.1.17]
